Organism: Fusarium graminearum PH-1. Proteins placed by automatic annotation (unreviewed entries).

Sub-pathway: dehydro-D-arabinono-1,4-lactone from D-arabinose
Step 2 of 2: D-arabinono-1,4-lactone oxidase (EC 1.1.3.37). Genes: FGRAMPH1_01T10585 (V6RK56)
  D-arabinono-1,4-lactone + O2 = dehydro-D-arabinono-1,4-lactone + H2O2 + H(+) [RHEA:23756]

Not placed at a step:
Other members. Genes: FGRAMPH1_01T05441 (A0A098D7W5)

Pathway: D-erythroascorbate biosynthesis (cofactor biosynthesis) in Fusarium graminearum PH-1.
